One subsystem of AGORA2 Roseburia faecis M72, a genome-scale metabolic model of Roseburia faecis M72, version 2.01: 25 reactions and 13 genes.

reaction | equation | compartment | EC | gene rule | PMID
Cobinamide adenyltransferase | ATP + Cobinamide + H+ <=> Adenosyl cobinamide + triphosphate(5-) | cytosol | 2.5.1.17 | M72_RS14520 | -
Adenosyl cobinamide kinase | Adenosyl cobinamide + ATP => Adenosyl cobinamide phosphate + ADP + H+ | cytosol | 2.7.1.156 | M72_RS03410 | -
Adenosyl cobinamide phosphate guanyltransferase | Adenosyl cobinamide phosphate + GTP + H+ => Adenosine-GDP-cobinamide + Diphosphate | cytosol | 2.7.1.156 | M72_RS03410 | -
Adenosylcobalamin 5-phosphate synthase | Adenosine-GDP-cobinamide + N1-(alpha-D-ribosyl)-5,6-dimethylbenzimidazole => Adenosylcobalamin + GMP + H+ | cytosol | 3.1.3.73 | M72_RS03405 | -
Adenosyl cobinamide kinase (GTP) | Adenosyl cobinamide + GTP => Adenosyl cobinamide phosphate + GDP + H+ | cytosol | 2.7.1.156 | M72_RS03410 | -
precorrin-8X methylmutase | cobalt-precorrin 8 <=> Cobyrinate | cytosol | 5.4.1.2 | M72_RS11760 | -
Oxygen Independent coproporphyrinogen-III oxidase | 2 S-Adenosyl-L-methionine + Coproporphyrinogen III => 2 CO2 + 2 5-Deoxyadenosine + 2 L-methionine + Protoporphyrinogen IX | cytosol | 1.3.99.22 | - | -
cob(I)yrinic acid a,c-diamide adenosyltransferase | ATP + Cob(I)yrinate a,c diamide + H+ => Adenosyl cobyrinate diamide + triphosphate(5-) | cytosol | 2.5.1.17 | M72_RS14520 | -
adenosylcobyric acid synthase (glutamine-hydrolysing) | Adenosyl cobyrinate diamide + 4 ATP + 4 L-glutamine + 4 H2O => adenosyl-cobyric acid + 4 ADP + 4 L-glutamate + 4 H+ + 4 phosphate | cytosol | 6.3.5.10 | M72_RS03425 | -
adenosylcobinamide-phosphate synthase | adenosyl-cobyric acid + 1-Aminopropan-2-ol + ATP => Adenosyl cobinamide + ADP + H+ + phosphate | cytosol | 6.3.1.10 | M72_RS03380 | -
adenosylcobinamide-phosphate synthase | adenosyl-cobyric acid + D-1-Aminopropan-2-ol O-phosphate + ATP => Adenosyl cobinamide phosphate + ADP + H+ + phosphate | cytosol | 6.3.1.10 | M72_RS03380 | -
precorrin-3B C17-methyltransferase | S-Adenosyl-L-methionine + Precorrin 3B => S-Adenosyl-L-homocysteine + 3 H+ + Precorrin 4 | cytosol | 2.1.1.131 | M72_RS11740 | -
S adenosyl L methionine precorrin 1 C methyltransferase | S-Adenosyl-L-methionine + Precorrin 1 <=> S-Adenosyl-L-homocysteine + dihydrosirohydrochlorin | cytosol | - | M72_RS13915 | -
S adenosyl L methionine uroporphyrinogen III C methyltransferase | S-Adenosyl-L-methionine + Uroporphyrinogen III <=> S-Adenosyl-L-homocysteine + H+ + Precorrin 1 | cytosol | - | M72_RS13915 | -
precorrin-2 C20-methyltransferase | S-Adenosyl-L-methionine + dihydrosirohydrochlorin => S-Adenosyl-L-homocysteine + H+ + Precorrin 3 A | cytosol | 2.1.1.130 | M72_RS11725 | -
sirohydrochlorin dehydrogenase (NAD) | dihydrosirohydrochlorin + NAD+ => H+ + NADH + sirohydrochlorin | cytosol | 1.3.1.76, 2.1.1.107 | - | -
sirohydrochlorin cobaltochelatase, irreversible | Co2+ + sirohydrochlorin => cobalt-precorrin 2 + H+ | cytosol | 4.99.1.3 | M72_RS12065 | -
precorrin-2 C20-methyltransferase | S-Adenosyl-L-methionine + cobalt-precorrin 2 => S-Adenosyl-L-homocysteine + cobalt-precorrin 3 + H+ | cytosol | 2.1.1.130 | M72_RS11725 | -
precorrin-3B C17-methyltransferase | S-Adenosyl-L-methionine + cobalt-precorrin 3 => S-Adenosyl-L-homocysteine + cobalt-precorrin 4 | cytosol | 2.1.1.131 | M72_RS11740 | -
precorrin-4 C11-methyltransferase | S-Adenosyl-L-methionine + cobalt-precorrin 4 => S-Adenosyl-L-homocysteine + cobalt-precorrin 5 + H+ | cytosol | 2.1.1.133 | M72_RS11750 | -
sirohydrochlorin ferrochelatase | Fe2+ + sirohydrochlorin => 3 H+ + Siroheme | cytosol | 2.1.1.107, 1.3.1.76, 4.99.1.4 | - | -
precorrin-4 C11-methyltransferase | S-Adenosyl-L-methionine + Precorrin 4 => S-Adenosyl-L-homocysteine + H+ + Precorrin 5 | cytosol | 2.1.1.133 | M72_RS11750 | -
precorrin-8X methylmutase | H+ + Precorrin 8 => Hydrogenobyrinate | cytosol | 5.4.1.2 | M72_RS11760 | -
alpha-ribazole 5-phosphate phosphatase | N1-(5-Phospho-alpha-D-ribosyl)-5,6-dimethylbenzimidazole + H2O => phosphate + N1-(alpha-D-ribosyl)-5,6-dimethylbenzimidazole | cytosol | 3.1.3.- | M72_RS03385 | -
threonine-phosphate decarboxylase | H+ + L-Threonine O-3-phosphate => D-1-Aminopropan-2-ol O-phosphate + CO2 | cytosol | 4.1.1.81 | M72_RS11765 | -

Subsystem: Vitamin B12 metabolism